Ribosome - Rubripirellula lacrimiformis
KEGG pathway rlc03010
Organism: Rubripirellula lacrimiformis (Prokaryotes > Bacteria > Planctomycetota > Rubripirellula)
Genes are placed on KEGG's reference pathway by orthology. The organism may not use every step.
Only part of this genome's gene assignments is listed here.
Class: Genetic Information Processing > Translation

[Genes]
* rplA (K227x_19690): large subunit ribosomal protein L1 [K02863]
* rplJ (K227x_19680): large subunit ribosomal protein L10 [K02864]
* rplK (K227x_52280): large subunit ribosomal protein L11 [K02867]
* rplN (K227x_49990): large subunit ribosomal protein L14 [K02874]
* rplO (K227x_49920): large subunit ribosomal protein L15 [K02876]
* rplP (K227x_50020): large subunit ribosomal protein L16 [K02878]
* rplQ (K227x_12590): large subunit ribosomal protein L17 [K02879]
* rplR (K227x_49940): large subunit ribosomal protein L18 [K02881]
* rplB (K227x_50060): large subunit ribosomal protein L2 [K02886]
* rplT (K227x_40110): large subunit ribosomal protein L20 [K02887]
* rplU (K227x_55830): large subunit ribosomal protein L21 [K02888]
* rplV (K227x_50040): large subunit ribosomal protein L22 [K02890]
* rplW (K227x_50070): large subunit ribosomal protein L23 [K02892]
* rplX (K227x_49980): large subunit ribosomal protein L24 [K02895]
* rplY (K227x_15180): large subunit ribosomal protein L25 [K02897]
* rpmA (K227x_41900): large subunit ribosomal protein L27 [K02899]
* rpmB (K227x_11040): large subunit ribosomal protein L28 [K02902]
* rplC (K227x_50090): large subunit ribosomal protein L3 [K02906]
* rpmE (K227x_08600): large subunit ribosomal protein L31 [K02909]
* K227x_40100: 50S ribosomal protein L35 [K02916]
* ykgO (K227x_46220): large subunit ribosomal protein L36 [K02919]
* rplD (K227x_50080): large subunit ribosomal protein L4 [K02926]
* rplE (K227x_49970): large subunit ribosomal protein L5 [K02931]
* rplL (K227x_19670): large subunit ribosomal protein L7/L12 [K02935]
* rplI (K227x_15220): large subunit ribosomal protein L9 [K02939]
* rpsA_1 (K227x_17650): small subunit ribosomal protein S1 [K02945]
* rpsA_2 (K227x_41710): small subunit ribosomal protein S1 [K02945]
* rpsK (K227x_12570): small subunit ribosomal protein S11 [K02948]
* rpsL (K227x_48580): small subunit ribosomal protein S12 [K02950]
* rpsM (K227x_12560): small subunit ribosomal protein S13 [K02952]
* rpsO (K227x_56930): small subunit ribosomal protein S15 [K02956]
* rpsP (K227x_08810): small subunit ribosomal protein S16 [K02959]
* rpsQ (K227x_50000): small subunit ribosomal protein S17 [K02961]
* rpsR (K227x_24930): small subunit ribosomal protein S18 [K02963]
* rpsS (K227x_50050): small subunit ribosomal protein S19 [K02965]
* rpsB (K227x_43650): small subunit ribosomal protein S2 [K02967]
* rpsU (K227x_27340): small subunit ribosomal protein S21 [K02970]
* rpsC (K227x_50030): small subunit ribosomal protein S3 [K02982]
* rpsD (K227x_00580): small subunit ribosomal protein S4 [K02986]
* rpsE (K227x_49930): small subunit ribosomal protein S5 [K02988]
* rpsF (K227x_15200): small subunit ribosomal protein S6 [K02990]
* rpsG (K227x_48570): small subunit ribosomal protein S7 [K02992]
* rpsH (K227x_49960): small subunit ribosomal protein S8 [K02994]
* rpsI (K227x_60400): small subunit ribosomal protein S9 [K02996]
